MapMan bin: Lipid metabolism > phytosterol biosynthesis > plant sterol pathway > sterol C-22 desaturase
Species: Elaeis guineensis
Database: MapMan bin assignment (PLAZA 5.0)
Identifier: 5.5.1.9
Parent bin: Lipid metabolism > phytosterol biosynthesis > plant sterol pathway

Genes assigned to this bin (2):
- p5.00_sc00001_p0246
- p5.00_sc00050_p0014
